Gut microbiome atlas model msp_0394: Ascorbate and aldarate metabolism
Organism: unclassified Parabacteroides (metagenomic species pangenome msp_0394)
4 reactions.
The model file names no subsystems; reactions are grouped by the subsystem or pathway that their identifiers have in BiGG, VMH, KEGG or MetaCyc, so a group may be only a fragment of its pathway.

1. L-Gulono-1,4-lactone lactonohydrolase, EC 3.1.1.17, 3.1.1.25
   H2O + L-Gulonolactone → H+ + Gulonate  (cytosol)

2. L-Dehydroascorbate lactonohydrolase, EC 3.1.1.17
   H2O + Dehydroascorbate → H+ + 2,3-Dioxo-L-gulonate  (cytosol)

3. rxn07489, EC 3.1.3.-
   H2O + L-Galactose 1-phosphate → Phosphate + H+ + L-Galactose  (cytosol)

4. L-ascorbate 6-phosphate lactonase, EC 3.1.1.-
   H2O + L-Ascorbate 6-phosphate → 3-keto-L-gulonate-6-phosphate  (cytosol)